RNA polymerase - Salinirubellus salinus
KEGG pathway ssai03020
Organism: Salinirubellus salinus (Prokaryotes > Archaea > Methanobacteriota > Salinirubellus)
Derived from the reference map by orthology, which does not show that the pathway is active here.
Class: Genetic Information Processing > Transcription

## Genes
* rpoB (N0B31_19035): DNA-directed RNA polymerase subunit [K03044; EC 2.7.7.6]
* N0B31_19030: DNA-directed RNA polymerase subunit B'' [K03045; EC 2.7.7.6]
* N0B31_19040: DNA-directed RNA polymerase subunit A' [K03041; EC 2.7.7.6]
* rpoA2 (N0B31_19045): DNA-directed RNA polymerase subunit A'' [K03042; EC 2.7.7.6]
* N0B31_06150: DNA-directed RNA polymerase subunit
* [EC:2.7.7.6]
* N0B31_04595: DNA-directed RNA polymerase subunit L [K03056; EC 2.7.7.6]
* N0B31_10720: DNA-directed RNA polymerase [K03049; EC 2.7.7.6]
* N0B31_05850: RNA polymerase Rpb4 family protein [K03051; EC 2.7.7.6]
* N0B31_19025: DNA-directed RNA polymerase subunit H [K03053; EC 2.7.7.6]
* N0B31_06120: DNA-directed RNA polymerase subunit K [K03055; EC 2.7.7.6]
* N0B31_06125: DNA-directed RNA polymerase subunit N [K03058; EC 2.7.7.6]
* N0B31_01675: DNA-directed RNA polymerase subunit P [K03059; EC 2.7.7.6]
